One subsystem of Path2Models BMID000000141556, a genome-scale metabolic model of Bradyrhizobium sp. S23321: 23 reactions and 14 genes.
The model assigns no subsystems; reactions are grouped by the KEGG pathway of their KEGG reaction, so a group may be only a fragment of its pathway. Arrows are two-way because the pipeline did not curate directions.

reaction | equation | compartment | EC | gene rule | PMID
alpha-D-Glucose 1-phosphate 1,6-phosphomutase | alpha-D-glucose 6-phosphate(2-) <=> alpha-D-glucose 1-phosphate(2-) | intracellular | 5.4.2.10, 5.4.2.2, 5.4.2.5, 5.4.2.6, 5.4.2.8 | S23_56190 or S23_66610 | -
UTP:alpha-D-glucose-1-phosphate uridylyltransferase | H(+) + diphosphate(3-) + UDP-D-glucose(2-) <=> H(+) + UTP (3-) + alpha-D-glucose 1-phosphate(2-) | intracellular | 2.7.7.9 | S23_10690 | -
UTP:D-Tagatose 6-phosphate 1-phosphotransferase | 2 H(+) + D-tagatose 1,6-bisphosphate + UDP <=> UTP (3-) + D-tagatofuranose 6-phosphate(2-) | intracellular | 2.7.1.11 | S23_36470 | -
ATP:D-tagatose-6-phosphate 1-phosphotransferase | H(+) + D-tagatose 1,6-bisphosphate + ADP <=> ATP + D-tagatofuranose 6-phosphate(2-) | intracellular | 2.7.1.11, 2.7.1.144, 2.7.1.145, 2.7.1.56 | S23_36470 | -
CTP:D-Tagatose 6-phosphate 1-phosphotransferase | 2 H(+) + D-tagatose 1,6-bisphosphate + CDP <=> CTP(3-) + D-tagatofuranose 6-phosphate(2-) | intracellular | 2.7.1.11 | S23_36470 | -
ITP:D-Tagatose 6-phosphate 1-phosphotransferase | 2 H(+) + D-tagatose 1,6-bisphosphate + IDP <=> ITP(3-) + D-tagatofuranose 6-phosphate(2-) | intracellular | 2.7.1.11 | S23_36470 | -
ATP:alpha-D-glucose 6-phosphotransferase | H(+) + alpha-D-glucose 6-phosphate(2-) + ADP <=> ATP + alpha-D-glucose | intracellular | 2.7.1.1, 2.7.1.2 | S23_35620 | -
alpha-D-Glucose 6-phosphate phosphohydrolase | H2O + alpha-D-glucose 6-phosphate(2-) <=> phosphate + alpha-D-glucose | intracellular | 3.1.3.9 | S23_35620 | -
D-tagatose 1,6-bisphosphate D-glyceraldehyde-3-phosphate-lyase (glycerone-phosphate-forming) | D-tagatose 1,6-bisphosphate <=> D-glyceraldehyde 3-phosphate + glycerone phosphate | intracellular | 4.1.2.40 | S23_45400 | -
2-dehydro-3-deoxy-D-galactonate-6-phosphate D-glyceraldehyde-3-phosphate-lyase (pyruvate-forming) | pyruvate + D-glyceraldehyde 3-phosphate <=> 6-phosphonato-2-dehydro-3-deoxy-D-galactate(3-) | intracellular | 4.1.2.21 | S23_59120 | -
ATP:2-dehydro-3-deoxy-galactonokinase | H(+) + ADP + 6-phosphonato-2-dehydro-3-deoxy-D-galactate(3-) <=> 2-dehydro-3-deoxy-D-galactonate + ATP | intracellular | 2.7.1.58 | S23_59130 | -
Raffinose galactohydrolase | H2O + raffinose <=> sucrose + D-galactopyranose | intracellular | 3.2.1.22 | S23_25990 | -
R03634 | raffinose + D-galactopyranose <=> stachyose + H2O | intracellular | 3.2.1.22 | S23_25990 | -
R05549 | melibiose + D-galactopyranose <=> manninotriose + H2O | intracellular | 3.2.1.22 | S23_25990 | -
Galactosylglycerol galactohydrolase | H2O + 3-beta-D-galactosyl-sn-glycerol <=> alditol + D-galactopyranose | intracellular | 3.2.1.22 | S23_25990 | -
Epimelibiose galactohydrolase | H2O + Epimelibiose <=> D-mannopyranose + D-galactopyranose | intracellular | 3.2.1.22 | S23_25990 | -
Melibiitol galactohydrolase | H2O + 1-O-β-D-glucopyranosyl-D-mannitol <=> D-glucitol + D-galactopyranose | intracellular | 3.2.1.22 | S23_25990 | -
3-O-alpha-D-Galactosyl-1D-myo-inositol galactohydrolase | H2O + alpha-D-galactosyl-(1->3)-1D-myo-inositol <=> myo-inositol + D-galactopyranose | intracellular | 3.2.1.22 | S23_25990 | -
D-Galactose:NAD+ 1-oxidoreductase | H(+) + NADH(2-) + D-galactono-1,4-lactone <=> NAD(+) + D-galactopyranose | intracellular | 1.1.1.48 | S23_47920 | -
D-Galactose:NADP+ 1-oxidoreductase | H(+) + D-galactono-1,4-lactone + NADPH <=> NADP(+) + D-galactopyranose | intracellular | 1.1.1.120, 1.1.1.48 | S23_47920 | -
melibiose galactohydrolase | melibiose + H2O <=> D-glucopyranose + D-galactopyranose | intracellular | 3.2.1.20, 3.2.1.22 | S23_25990 | -
sucrose glucohydrolase | sucrose + H2O <=> beta-D-fructofuranose + D-glucopyranose | intracellular | 3.2.1.10, 3.2.1.20, 3.2.1.26, 3.2.1.48 | S23_69080 | -
UDP-glucose 4-epimerase | UDP-D-glucose(2-) <=> UDP-alpha-D-galactose | intracellular | 5.1.3.2 | S23_23120 or S23_47000 or S23_62020 | -

Genes: S23_56190, S23_66610, S23_35620, S23_10690, S23_25990, S23_36470, S23_45400, S23_59120, S23_69080, S23_23120, S23_47000, S23_62020, S23_59130, S23_47920

Subsystem: Galactose metabolism